EMBL GEMs Edaphobacillus lindanitolerans MNA4: Reactions with no subsystem
Organism: Edaphobacillus lindanitolerans MNA4
16 reactions and 14 genes.

1. 3 hydroxyacyl CoA dehydratase  3 hydroxydodecanoyl CoA (ECOAH5_2)
   (S)-3-Hydroxydodecanoyl-CoA <=> H2O + Trans Dodec 2 enoyl CoA  (cytosol)
   Genes: WP_076757936.1 or WP_076759477.1

2. NAD(P)H-flavin oxidoreductase (FLDO), EC 1.5.1.39
   Reduced FMN + NADP+ => FMN + H+ + NADPH  (cytosol)
   Genes: WP_076759847.1

3. Glutathione peroxidase (GTHPe_1)
   Oxidized glutathione + 2 H2O <=> 2 Reduced glutathione + Hydrogen peroxide  (extracellular space)
   Genes: WP_076760233.1

4. 3 hydroxyacyl CoA dehydrogenase  acetoacetyl CoA (HACD1_2)
   Acetoacetyl-CoA + H+ + NADH <=> NAD+ + S 3 Hydroxybutyryl CoA  (cytosol)
   Genes: WP_076756809.1 or WP_076759558.1

5. 3 hydroxyacyl CoA dehydratase  3 hydroxybutanoyl CoA (ECOAH1_2)
   S 3 Hydroxybutyryl CoA <=> Crotonoyl-CoA + H2O  (cytosol)
   Genes: WP_076757936.1 or WP_076759477.1

6. IMP cyclohydrolase (ICH), EC 3.5.4.10
   5-Formamido-1-(5-phospho-D-ribosyl)imidazole-4-carboxamide => H2O + IMP  (cytosol)
   Genes: WP_076759918.1

7. Methylmalonate semialdehyde dehydrogenase (MMSAD1_1)
   CoA + NAD+ + 2R 2 Methyl 3 oxopropanoate => CO2 + NADH + Propanoyl-CoA  (cytosol)
   Genes: WP_076757358.1

8. Nicotinate phosphoribosyltransferase (NCTPPRT)
   Nicotinate D-ribonucleotide + Diphosphate <=> H+ + Nicotinate + 5-Phospho-alpha-D-ribose 1-diphosphate  (cytosol)
   Genes: WP_076759886.1

9. NADH oxidase (NOX), EC 1.6.3.3
   H+ + NADH + O2 => Hydrogen peroxide + NAD+  (cytosol)
   Genes: WP_076757034.1 and WP_076757182.1

10. Phosphoglycerate kinase (PGK_1)
   3-Phospho-D-glyceroyl phosphate + ADP <=> 3-Phospho-D-glycerate + ATP  (cytosol)
   Genes: WP_076759528.1

11. Phosphoglycerate mutase (PGM_1), EC 5.4.2.12
   3-Phospho-D-glycerate <=> D-Glycerate 2-phosphate  (cytosol)
   Genes: WP_076759532.1

12. SCYSSL (SCYSSL_1)
   2 Reduced glutathione + S-Sulfo-L-cysteine <=> L-Cysteine + Oxidized glutathione + H+ + Sulfite  (cytosol)

13. O succinylhomoserine lyase  L cysteine (SHSL1_1)
   L-Cysteine + O-Succinyl-L-homoserine => H+ + Succinate + L Cystathionine  (cytosol)
   Genes: WP_076760082.1

14. Cystathionine b lyase (CYSTL_1)
   H2O + L Cystathionine => L-Homocysteine + Ammonium + Pyruvate  (cytosol)

15. Biomass reaction (Growth)
   0.000215957 10-Formyltetrahydrofolate + 0.497466 L-Alanine + 0.000215957 S-Adenosyl-L-methionine + 0.286451 L-Arginine + 0.233442 L-Asparagine + 0.233442 L-Aspartate + 52.4155 ATP + 0.00504062 Calcium + 0.00504062 Chloride + 0.000557809 CoA + 9.68419e-05 Co2+ + 0.129292 CTP + 0.000686609 Cu2+ + 0.0886878 L-Cysteine + 0.0253397 DATP + 0.0261638 DCTP + 0.0261638 DGTP + 0.0253397 DTTP + 0.000215957 FAD + 0.00650293 Fe2+ + 0.00756142 Fe3+ + 0.254849 L-Glutamine + 0.254849 L-Glutamate + 0.59329 Glycine + 0.208303 GTP + 47.0666 H2O + 0.0917461 L-Histidine + 0.281354 L-Isoleucine + 0.189029 Potassium + 0.436303 L-Leucine + 0.332324 L-Lysine + 0.148832 L-Methionine + 0.00840103 Magnesium + 0.000215957 5,10-Methylenetetrahydrofolate + 0.000669178 Mn2+ + 9.68419e-05 Menaquinol 8 + 0.00177318 NAD+ + 0.000432883 NADP+ + 0.179414 L-Phenylalanine + 0.214074 L-Proline + 0.000215957 Pyridoxal 5'-phosphate + 0.000215957 Riboflavin + 0.208977 L-Serine + 0.004201 Sulfate + 0.000215957 5,6,7,8-Tetrahydrofolate + 0.000215957 Thiamine diphosphate + 0.245675 L-Threonine + 0.0550478 L-Tryptophan + 0.133541 L-Tyrosine + 0.0968419 Undecaprenyl-diphospho-N-acetylmuramoyl-(N-acetylglucosamine)-L-ala-D-glu-meso-2,6-diaminopimeloyl-D-ala-D-ala + 0.139553 UTP + 0.409798 L-Valine + 0.000330231 Zinc => 52.2462 ADP + 52.2462 H+ + 52.242 Phosphate + 0.749462 Diphosphate  (cytosol)

16. Succinyldiaminopimelate transaminase (SDPTAi), EC 2.6.1.17
   L-Glutamate + N-Succinyl-2-L-amino-6-oxoheptanedioate => 2-Oxoglutarate + N-Succinyl-LL-2,6-diaminoheptanedioate  (cytosol)

Genes: WP_076757936.1, WP_076759477.1, WP_076759847.1, WP_076760233.1, WP_076756809.1, WP_076759558.1, WP_076759918.1, WP_076757358.1, WP_076759886.1, WP_076757034.1, WP_076757182.1, WP_076759528.1, WP_076759532.1, WP_076760082.1